EMBL GEMs Gluconobacter morbifer G707: Methionine Metabolism
Organism: Gluconobacter morbifer G707
8 reactions and 9 genes.
The model file names no subsystems; reactions are grouped by the subsystem or pathway that their identifiers have in BiGG, VMH, KEGG or MetaCyc, so a group may be only a fragment of its pathway.

1. Adenosylhomocysteinase, EC 3.3.1.1
   S-Adenosyl-L-homocysteine + H2O <-> Adenosine + L-Homocysteine  (cytosol)
   Genes: WP_008852108.1

2. Methionine synthase, EC 2.1.1.13
   5-Methyltetrahydrofolate + L-Homocysteine -> H+ + L-Methionine + 5,6,7,8-Tetrahydrofolate  (cytosol)
   Genes: WP_008850939.1

3. Methionine adenosyltransferase, EC 2.5.1.6
   ATP + H2O + L-Methionine -> S-Adenosyl-L-methionine + Phosphate + Diphosphate  (cytosol)
   Genes: WP_008851891.1

4. Methionine oxidation (spontaneous)
   Hydrogen peroxide + L-Methionine -> H2O + L-Methionine Sulfoxide  (cytosol)
   Genes: none (spontaneous)

5. L-methionine-S-oxide reductase, EC 1.8.4.14
   L-Methionine Sulfoxide + Reduced thioredoxin -> H2O + L-Methionine + Oxidized thioredoxin  (cytosol)
   Genes: WP_008851392.1 or (WP_008850247.1 and WP_008851392.1) or (WP_008851392.1 and WP_040508779.1)

6. Homoserine O trans acetylase, EC 2.3.1.31
   Acetyl-CoA + L-Homoserine <-> CoA + O Acetyl L homoserine  (cytosol)
   Genes: WP_008851614.1 and WP_008851615.1

7. Metb1, EC 2.5.1.48
   L-Cysteine + O Acetyl L homoserine -> Acetate + L-Cystathionine + H+  (cytosol)

8. Cystathionine b-lyase, EC 4.4.1.8
   L-Cystathionine + H2O -> L-Homocysteine + Ammonium + Pyruvate  (cytosol)
   Genes: WP_008851473.1

Genes: WP_008852108.1, WP_008851473.1, WP_008851614.1, WP_008851615.1, WP_008851891.1, WP_008850939.1, WP_008851392.1, WP_008850247.1, WP_040508779.1